One subsystem of AGORA2 Lachnospiraceae nov ERR1204046, a genome-scale metabolic model of Lachnospiraceae nov ERR1204046, version 2.01: 3 reactions and 6 genes.
Reactions are grouped by the subsystem they have in other AGORA2 strains.

reaction | equation | compartment | EC | gene rule | PMID
GTP diphosphokinase | ATP + GTP -> AMP + Guanosine 3-diphosphate 5-triphosphate + H+ | cytoplasm | 2.7.6.5 | ERR1204046.contigs.RAST.CDS.1004 or ERR1204046.contigs.RAST.CDS.1112 or ERR1204046.contigs.RAST.CDS.97 or ERR1204046.contigs.RAST.CDS.912 or ERR1204046.contigs.RAST.CDS.2981 | -
Riboflavin Kinase | ATP + Riboflavin -> ADP + FMN + H+ | cytoplasm | 2.7.1.26 | ERR1204046.contigs.RAST.CDS.1303 and ERR1204046.contigs.RAST.CDS.1303 | -
FMN Adenylyltransferase | ATP + FMN + H+ -> FAD + Diphosphate | cytoplasm | 2.7.7.2 | ERR1204046.contigs.RAST.CDS.1303 and ERR1204046.contigs.RAST.CDS.1303 | -

Subsystem: Vitamin B2 metabolism